Organism: Streptomyces fagopyri. Proteins placed by automatic annotation (unreviewed entries).

Other members. Genes: efp (GFH48_33095, A0A5Q0LKA0)

Pathway: polypeptide chain elongation (protein biosynthesis) in Streptomyces fagopyri.
